L-homocysteine biosynthesis in Kushneria sinocarnis

Class: Amino-acid biosynthesis. Proteins placed by automatic annotation (unreviewed entries).

Sub-pathway: L-homocysteine from S-adenosyl-L-homocysteine
Step 1 of 1: adenosylhomocysteinase (EC 3.13.2.1). Genes: ahcY (C7446_2818, A0A420WU37), ahcY (C7446_1778, A0A420WVX3)
  S-adenosyl-L-homocysteine + H2O = L-homocysteine + adenosine [RHEA:21708]
